# Bradi1g48320 targets

Organism: Brachypodium distachyon
Source: PlantRegMap
Method: promoter scan with the factor's binding motif, no further support

Genes with the motif in their promoter (407):
Bradi2g54950, Bradi1g35040, Bradi1g20270, Bradi4g38680, Bradi3g53000, Bradi5g16744, Bradi2g39132, Bradi2g31990, Bradi1g23357, Bradi4g21942, Bradi3g06256, Bradi1g55163, Bradi1g73950, Bradi1g78763, Bradi4g20986, Bradi4g17950, Bradi1g52425, Bradi3g13733, Bradi4g05310, Bradi2g54860, Bradi1g19777, Bradi3g14080, Bradi1g51599, Bradi4g33895, Bradi5g11904,
Bradi1g37540, Bradi4g38980, Bradi1g44530, Bradi3g44526, Bradi1g09814, Bradi1g57155, Bradi2g38250, Bradi3g44441, Bradi5g20827, Bradi4g26190, Bradi4g11850, Bradi4g23511, Bradi1g26600, Bradi4g10310, Bradi1g20340, Bradi3g42150, Bradi2g59226, Bradi4g17455, Bradi3g16215, Bradi5g25540, Bradi3g06252, Bradi5g00220, Bradi4g23622, Bradi2g46427, Bradi5g24560,
Bradi1g63510, Bradi4g22630, Bradi2g33686, Bradi4g06590, Bradi4g29760, Bradi1g55470, Bradi4g39820, Bradi2g58332, Bradi3g14000, Bradi2g00290, Bradi2g57608, Bradi4g32360, Bradi2g45080, Bradi2g32722, Bradi1g57457, Bradi5g01360, Bradi2g09660, Bradi4g05710, Bradi2g38750, Bradi2g20570, Bradi1g54240, Bradi1g65790, Bradi1g73445, Bradi1g07430, Bradi4g26157,
Bradi2g29950, Bradi2g09600, Bradi3g22350, Bradi1g14745, Bradi2g18210, Bradi1g33266, Bradi1g35896, Bradi1g08505, Bradi2g48457, Bradi3g04554, Bradi2g19710, Bradi5g18950, Bradi1g70110, Bradi2g35510, Bradi4g24726, Bradi2g56780, Bradi4g21092, Bradi3g06740, Bradi3g34010, Bradi1g58017, Bradi1g37576, Bradi3g54350, Bradi2g38183, Bradi2g27250, Bradi4g05781,
Bradi2g59836, Bradi1g28816, Bradi5g20113, Bradi3g34510, Bradi3g49836, Bradi1g36435, Bradi2g26145, Bradi1g07160, Bradi2g36370, Bradi5g07131, Bradi4g41948, Bradi2g04940, Bradi1g55751, Bradi3g51470, Bradi4g41100, Bradi1g23600, Bradi3g36167, Bradi4g17381, Bradi4g42496, Bradi1g15297, Bradi1g29106, Bradi3g23451, Bradi1g29506, Bradi4g20665, Bradi5g03442,
Bradi1g53020, Bradi3g48042, Bradi3g40790, Bradi4g35110, Bradi4g39850, Bradi3g32263, Bradi2g26225, Bradi2g44232, Bradi3g43855, Bradi2g23178, Bradi1g45210, Bradi2g19280, Bradi1g58102, Bradi5g23570, Bradi4g16522, Bradi1g13983, Bradi3g12930, Bradi1g78120, Bradi4g10338, Bradi1g28891, Bradi1g45921, Bradi1g33906, Bradi4g05817, Bradi4g06240, Bradi2g04490,
Bradi1g65750, Bradi1g01290, Bradi1g04229, Bradi4g22150, Bradi5g16120, Bradi4g38176, Bradi1g43085, Bradi2g06910, Bradi3g10750, Bradi2g48320, Bradi3g42884, Bradi1g25400, Bradi4g11118, Bradi4g04846, Bradi1g14800, Bradi1g53207, Bradi2g36596, Bradi2g34623, Bradi1g07126, Bradi4g11127, Bradi3g37626, Bradi4g25134, Bradi3g14970, Bradi5g12080, Bradi5g04854,
Bradi2g31573, Bradi2g03004, Bradi2g46580, Bradi1g08113, Bradi5g00821, Bradi1g51357, Bradi4g05720, Bradi4g33620, Bradi1g59610, Bradi4g14226, Bradi4g32698, Bradi3g46590, Bradi2g16170, Bradi4g44671, Bradi3g12350, Bradi2g49830, Bradi3g03747, Bradi1g16980, Bradi2g18573, Bradi1g18793, Bradi5g15619, Bradi2g43875, Bradi4g13682, Bradi1g22866, Bradi3g50640,
Bradi3g40395, Bradi1g23845, Bradi2g33545, Bradi2g26399, Bradi1g64015, Bradi1g67360, Bradi3g17590, Bradi4g10055, Bradi2g34390, Bradi1g06930, Bradi3g33431, Bradi5g01235, Bradi2g48610, Bradi2g14780, Bradi1g04410, Bradi5g00806, Bradi4g27500, Bradi1g39260, Bradi4g25153, Bradi1g37815, Bradi1g59630, Bradi1g39242, Bradi5g06632, Bradi4g19595, Bradi4g11827,
Bradi1g71735, Bradi2g03694, Bradi2g58878, Bradi5g05630, Bradi3g36120, Bradi1g53437, Bradi5g21970, Bradi4g13523, Bradi1g33910, Bradi1g30462, Bradi4g01877, Bradi3g34620, Bradi1g42800, Bradi4g20930, Bradi5g03490, Bradi2g38254, Bradi2g12830, Bradi2g03357, Bradi1g33270, Bradi1g19300, Bradi1g09400, Bradi2g02440, Bradi3g56640, Bradi2g24106, Bradi1g30007,
Bradi2g40495, Bradi2g06130, Bradi3g33800, Bradi4g35830, Bradi2g11100, Bradi2g10980, Bradi4g17300, Bradi3g22046, Bradi2g05212, Bradi1g42559, Bradi3g41297, Bradi4g28292, Bradi3g34350, Bradi3g13600, Bradi3g34980, Bradi2g61965, Bradi5g26964, Bradi5g15010, Bradi3g48610, Bradi3g54770, Bradi2g58146, Bradi3g42600, Bradi2g57534, Bradi5g02320, Bradi2g12105,
Bradi1g55970, Bradi4g12861, Bradi1g27943, Bradi4g25818, Bradi4g06317, Bradi4g39227, Bradi1g60770, Bradi2g31240, Bradi3g41275, Bradi2g56410, Bradi1g39938, Bradi1g06601, Bradi1g25900, Bradi2g39900, Bradi1g51737, Bradi2g61277, Bradi3g26542, Bradi4g03750, Bradi1g76580, Bradi1g29451, Bradi1g63110, Bradi3g01750, Bradi2g33690, Bradi3g51457, Bradi1g68505,
Bradi2g15200, Bradi3g22023, Bradi1g15676, Bradi4g32110, Bradi1g65610, Bradi2g60190, Bradi4g08826, Bradi4g27465, Bradi4g07527, Bradi1g33014, Bradi2g43395, Bradi4g17900, Bradi1g58751, Bradi2g10490, Bradi3g06916, Bradi4g16820, Bradi3g57960, Bradi2g02681, Bradi1g48590, Bradi1g68750, Bradi4g12131, Bradi1g17140, Bradi4g41150, Bradi4g10320, Bradi3g57957,
Bradi1g67552, Bradi2g58415, Bradi3g31550, Bradi4g29310, Bradi3g38144, Bradi1g56180, Bradi1g13986, Bradi1g70290, Bradi2g19440, Bradi1g17770, Bradi4g17444, Bradi4g29400, Bradi2g08984, Bradi3g19850, Bradi3g41837, Bradi3g55070, Bradi3g03800, Bradi3g12020, Bradi2g26272, Bradi3g00580, Bradi4g26275, Bradi2g24971, Bradi2g60521, Bradi1g22030, Bradi3g16170,
Bradi1g06376, Bradi1g16490, Bradi1g35751, Bradi2g38818, Bradi3g44993, Bradi1g71700, Bradi3g16890, Bradi4g00360, Bradi1g64127, Bradi2g22250, Bradi5g16083, Bradi1g56086, Bradi3g21742, Bradi3g10798, Bradi2g30376, Bradi5g01766, Bradi1g58694, Bradi5g09610, Bradi1g43620, Bradi1g35497, Bradi3g04500, Bradi2g57920, Bradi1g31196, Bradi4g34005, Bradi1g48970,
Bradi4g42460, Bradi3g01723, Bradi4g25710, Bradi1g06002, Bradi1g04288, Bradi2g54100, Bradi2g33995, Bradi1g13787, Bradi4g22904, Bradi3g09210, Bradi2g50040, Bradi4g37921, Bradi2g32220, Bradi3g05140, Bradi1g20000, Bradi4g40860, Bradi3g37520, Bradi1g34340, Bradi5g18800, Bradi1g03410, Bradi2g35496, Bradi2g57510, Bradi2g20893, Bradi2g62470, Bradi2g08360,
Bradi3g53327, Bradi2g36250, Bradi3g18248, Bradi2g54380, Bradi3g52102, Bradi1g50530, Bradi1g06387
